PpGpp biosynthesis in Mycobacterium lepromatosis

Class: Purine metabolism. Proteins placed by automatic annotation (unreviewed entries).

Sub-pathway: ppGpp from GTP
Step 1 of 2: GTP diphosphokinase (EC 2.7.6.5). Genes: relA (MLPM_0491, A0A0F4ES73)
  GTP + ATP = guanosine 3'-diphosphate 5'-triphosphate + AMP [RHEA:22088]
